# Redox homeostasis > thiol-based redox regulation > thioredoxin activities > plastidial thioredoxin (CDSP32)

Organism: Zea mays
Source: MapMan bin assignment (MapMan store resource 537)

Genes assigned to this bin (1):
- LOC100282189 (electron transporter/ thiol-disulfide exchange intermediate)

Identifier: 10.4.3.10
Parent bin: Redox homeostasis > thiol-based redox regulation > thioredoxin activities
